Pathway: Cysteine and methionine metabolism - Borrelia finlandensis
KEGG pathway bff00270
Organism: Borrelia finlandensis (Prokaryotes > Bacteria > Spirochaetota > Borreliella)
Genes are placed on KEGG's reference pathway by orthology. The organism may not use every step.
Class: Metabolism > Amino acid metabolism

[Cysteine biosynthesis, methionine => cysteine (module M00609, partly present)]
(1) L-Methionine => S-Adenosyl-L-methionine. Orthophosphate + Diphosphate + S-Adenosyl-L-methionine <=> ATP + L-Methionine + H2O (R00177, EC 2.5.1.6). Catalysed by S-adenosylmethionine synthetase: metK (QIA19_02375).
(2) S-Adenosyl-L-methionine => S-Adenosyl-L-homocysteine. Reaction R10404. No gene is listed for this step.
(3) S-Adenosyl-L-homocysteine => S-Ribosyl-L-homocysteine. S-Adenosyl-L-homocysteine + H2O <=> S-Ribosyl-L-homocysteine + Adenine (R00194, EC 3.2.2.9). Catalysed by adenosylhomocysteine nucleosidase: QIA19_02370, QIA19_03465, QIA19_04830.
(4) S-Ribosyl-L-homocysteine => L-Homocysteine. S-Ribosyl-L-homocysteine <=> (S)-4,5-Dihydroxypentane-2,3-dione + L-Homocysteine (R01291, EC 4.4.1.21). Catalysed by S-ribosylhomocysteine lyase: QIA19_02380.
(5) L-Homocysteine => L-Cystathionine. Reaction R10305. No gene is listed for this step.
(6) L-Cystathionine <=> L-Cysteine. Reaction R01001. No gene is listed for this step.

[Further reactions]
5'-Methylthioadenosine => 5-Methylthio-D-ribose. 5'-Methylthioadenosine + H2O <=> Adenine + 5-Methylthio-D-ribose (R01401, EC 3.2.2.9). Catalysed by adenosylhomocysteine nucleosidase: QIA19_02370, QIA19_03465, QIA19_04830.
5'-Methylthioadenosine => S-Methyl-5-thio-D-ribose 1-phosphate. 5'-Methylthioadenosine + Orthophosphate <=> Adenine + S-Methyl-5-thio-D-ribose 1-phosphate (R01402, EC 2.4.2.28). Catalysed by purine-nucleoside/S-methyl-5'-thioadenosine phosphorylase / adenosine deaminase: pgeF (QIA19_02875).
Mercaptopyruvate => 3-Mercaptolactate. 3-Mercaptolactate + NAD+ <=> Mercaptopyruvate + NADH + H+ (R03104, EC 1.1.1.27). Catalysed by L-lactate dehydrogenase: QIA19_00960.
